A KEGG organism pathway
Organism: Lysobacter helvus (Prokaryotes > Bacteria > other Gammaproteobacteria > Lysobacter)
Genes are placed on KEGG's reference pathway by orthology. The organism may not use every step.

[Reaction sequence 1]
1) alpha-D-Glucose => alpha-D-Glucose 6-phosphate. ATP + alpha-D-Glucose <=> ADP + alpha-D-Glucose 6-phosphate (R01786, EC 2.7.1.2). Catalysed by glucokinase: glk (LYSHEL_22820).
2) alpha-D-Glucose 6-phosphate <=> D-Fructose 6-phosphate (R13199, EC 5.3.1.9). Catalysed by glucose-6-phosphate isomerase: pgi (LYSHEL_23910).
3) D-Fructose 6-phosphate => D-Fructose 1,6-bisphosphate. ATP + D-Fructose 6-phosphate <=> ADP + D-Fructose 1,6-bisphosphate (R00756, EC 2.7.1.11). Catalysed by ATP-dependent phosphofructokinase / diphosphate-dependent phosphofructokinase: pfkA (LYSHEL_16910).
4) D-Fructose 1,6-bisphosphate <=> Glycerone phosphate + D-Glyceraldehyde 3-phosphate (R01068, EC 4.1.2.13). Catalysed by fructose-bisphosphate aldolase, class I: LYSHEL_06120.
5) Glycerone phosphate <=> D-Glyceraldehyde 3-phosphate. D-Glyceraldehyde 3-phosphate <=> Glycerone phosphate (R01015, EC 5.3.1.1). Catalysed by triosephosphate isomerase (TIM): tpiA (LYSHEL_25060).
6) D-Glyceraldehyde 3-phosphate <=> 3-Phospho-D-glyceroyl phosphate. D-Glyceraldehyde 3-phosphate + Orthophosphate + NAD+ <=> 3-Phospho-D-glyceroyl phosphate + NADH + H+ (R01061, EC 1.2.1.12). Catalysed by glyceraldehyde 3-phosphate dehydrogenase (phosphorylating): gapA (LYSHEL_17510).
7) 3-Phospho-D-glyceroyl phosphate <=> 3-Phospho-D-glycerate. ATP + 3-Phospho-D-glycerate <=> ADP + 3-Phospho-D-glyceroyl phosphate (R01512, EC 2.7.2.3). Catalysed by phosphoglycerate kinase: pgk (LYSHEL_06170).
8) 3-Phospho-D-glycerate <=> 2-Phospho-D-glycerate. 2-Phospho-D-glycerate <=> 3-Phospho-D-glycerate (R01518, EC 5.4.2.12). Catalysed by 2,3-bisphosphoglycerate-independent phosphoglycerate mutase: gpmI (LYSHEL_14150).
9) 2-Phospho-D-glycerate <=> Phosphoenolpyruvate. 2-Phospho-D-glycerate <=> Phosphoenolpyruvate + H2O (R00658, EC 4.2.1.11). Catalysed by enolase 1/2/3: eno (LYSHEL_03750).
10) Phosphoenolpyruvate => Pyruvate. ATP + Pyruvate <=> ADP + Phosphoenolpyruvate (R00200, EC 2.7.1.40). Catalysed by pyruvate kinase: pykA (LYSHEL_06150).

[Reaction sequence 2]
1) Oxaloacetate => Phosphoenolpyruvate. GTP + Oxaloacetate <=> GDP + Phosphoenolpyruvate + CO2 (R00431, EC 4.1.1.32). Catalysed by phosphoenolpyruvate carboxykinase (GTP): pckG (LYSHEL_18060). Alternatively: ITP + Oxaloacetate <=> IDP + Phosphoenolpyruvate + CO2 (R00726, EC 4.1.1.32). Catalysed by phosphoenolpyruvate carboxykinase (GTP): pckG.
2) Phosphoenolpyruvate <=> 2-Phospho-D-glycerate. Reaction R00658 (eno), as in step 9 of reaction sequence 1.
3) 2-Phospho-D-glycerate <=> 3-Phospho-D-glycerate. Reaction R01518 (gpmI), as in step 8 of reaction sequence 1.
4) 3-Phospho-D-glycerate <=> 3-Phospho-D-glyceroyl phosphate. Reaction R01512 (pgk), as in step 7 of reaction sequence 1.
5) 3-Phospho-D-glyceroyl phosphate <=> D-Glyceraldehyde 3-phosphate. Reaction R01061 (gapA), as in step 6 of reaction sequence 1.
6) D-Glyceraldehyde 3-phosphate <=> Glycerone phosphate. Reaction R01015 (tpiA), as in step 5 of reaction sequence 1.
7) Glycerone phosphate + D-Glyceraldehyde 3-phosphate <=> D-Fructose 1,6-bisphosphate. Reaction R01068 (LYSHEL_06120), as in step 4 of reaction sequence 1.
8) D-Fructose 1,6-bisphosphate => D-Fructose 6-phosphate. D-Fructose 1,6-bisphosphate + H2O <=> D-Fructose 6-phosphate + Orthophosphate (R00762, EC 3.1.3.11). Catalysed by fructose-1,6-bisphosphatase I: fbp (LYSHEL_12250).

[Reaction sequence 3]
1) Pyruvate + Thiamin diphosphate => 2-(alpha-Hydroxyethyl)thiamine diphosphate. Pyruvate + Thiamin diphosphate <=> 2-(alpha-Hydroxyethyl)thiamine diphosphate + CO2 (R00014, EC 1.2.4.1). Catalysed by pyruvate dehydrogenase E1 component: aceE (LYSHEL_14830).
2) 2-(alpha-Hydroxyethyl)thiamine diphosphate + Enzyme N6-(lipoyl)lysine <=> [Dihydrolipoyllysine-residue acetyltransferase] S-acetyldihydrolipoyllysine + Thiamin diphosphate (R03270, EC 1.2.4.1). Catalysed by pyruvate dehydrogenase E1 component: aceE.
3) [Dihydrolipoyllysine-residue acetyltransferase] S-acetyldihydrolipoyllysine <=> Acetyl-CoA + Enzyme N6-(dihydrolipoyl)lysine. Acetyl-CoA + Enzyme N6-(dihydrolipoyl)lysine <=> CoA + [Dihydrolipoyllysine-residue acetyltransferase] S-acetyldihydrolipoyllysine (R02569, EC 2.3.1.12). Catalysed by pyruvate dehydrogenase E2 component (dihydrolipoyllysine-residue acetyltransferase): phdB (LYSHEL_15790).
- Alternative to steps 1-3: Pyruvate => Acetyl-CoA. Pyruvate + CoA + NAD+ <=> Acetyl-CoA + CO2 + NADH + H+ (R00209, EC 1.2.1.104). Catalysed by pyruvate dehydrogenase E1 component: aceE; dihydrolipoyl dehydrogenase: ldp (LYSHEL_30420), lpdA (LYSHEL_15800); pyruvate dehydrogenase E2 component (dihydrolipoyllysine-residue acetyltransferase): phdB.
4) Enzyme N6-(dihydrolipoyl)lysine <=> Enzyme N6-(lipoyl)lysine. Enzyme N6-(dihydrolipoyl)lysine + NAD+ <=> Enzyme N6-(lipoyl)lysine + NADH + H+ (R07618, EC 1.8.1.4). Catalysed by dihydrolipoyl dehydrogenase: ldp, lpdA.

[Further reactions]
- beta-D-Glucose => beta-D-Glucose 6-phosphate. ATP + beta-D-Glucose <=> ADP + beta-D-Glucose 6-phosphate (R01600, EC 2.7.1.2). Catalysed by glucokinase: glk.
- alpha-D-Glucose 6-phosphate <=> beta-D-Glucose 6-phosphate (R02739, EC 5.3.1.9). Catalysed by glucose-6-phosphate isomerase: pgi.
- alpha-D-Glucose 6-phosphate <=> beta-D-Fructose 6-phosphate (R02740, EC 5.3.1.9). Catalysed by glucose-6-phosphate isomerase: pgi.
- D-Fructose 6-phosphate <=> D-Fructose 1,6-bisphosphate. Diphosphate + D-Fructose 6-phosphate <=> Orthophosphate + D-Fructose 1,6-bisphosphate (R00764, EC 2.7.1.90). Catalysed by ATP-dependent phosphofructokinase / diphosphate-dependent phosphofructokinase: pfkA.
- Pyruvate <=> Phosphoenolpyruvate. ATP + Pyruvate + H2O <=> AMP + Phosphoenolpyruvate + Orthophosphate (R00199, EC 2.7.9.2). Catalysed by pyruvate, water dikinase: ppsA (LYSHEL_28330).
- Acetate => Acetyl-CoA. ATP + Acetate + CoA <=> AMP + Diphosphate + Acetyl-CoA (R00235, EC 6.2.1.1). Catalysed by acetyl-CoA synthetase: acsA (LYSHEL_11880).
- Ethanol <=> Acetaldehyde. Ethanol + NADP+ <=> Acetaldehyde + NADPH + H+ (R00746, EC 1.1.1.2). Catalysed by alcohol dehydrogenase (NADP+): LYSHEL_22400.
- Ethanol <=> Acetaldehyde. Ethanol + NAD+ <=> Acetaldehyde + NADH + H+ (R00754, EC 1.1.1.1). Catalysed by S-(hydroxymethyl)glutathione dehydrogenase / alcohol dehydrogenase: LYSHEL_14510.
- D-Glucose 1-phosphate => alpha-D-Glucose. D-Glucose 1-phosphate + H2O <=> alpha-D-Glucose + Orthophosphate (R00947, EC 3.1.3.10). Catalysed by glucose-1-phosphatase: LYSHEL_16980.
- D-Glucose 1-phosphate <=> alpha-D-Glucose 6-phosphate (R00959, EC 5.4.2.2). Catalysed by phosphomannomutase / phosphoglucomutase: LYSHEL_14020.

Name of this pathway: Glycolysis / Gluconeogenesis - Lysobacter helvus
KEGG pathway lhx00010
Class: Metabolism > Carbohydrate metabolism

[Modules complete in this genome]
- Glycolysis, core module involving three-carbon compounds (M00002)
- Gluconeogenesis, oxaloacetate => fructose-6P (M00003)
- Glycolysis (Embden-Meyerhof pathway), glucose => pyruvate (M00001)
- Pyruvate oxidation, pyruvate => acetyl-CoA (M00307)
